A KEGG organism pathway
Organism: Pseudomonas paraeruginosa PA7 (Prokaryotes > Bacteria > other Gammaproteobacteria > Pseudomonas)
Genes are placed on KEGG's reference pathway by orthology. The organism may not use every step.

Reaction sequence 1:
1) D-Glucose 1-phosphate => dTDP-glucose. dTTP + D-Glucose 1-phosphate <=> Diphosphate + dTDP-glucose (R02328, EC 2.7.7.24). Catalysed by glucose-1-phosphate thymidylyltransferase: rfbA (PSPA7_5902).
2) dTDP-glucose => dTDP-4-oxo-6-deoxy-D-glucose. dTDP-glucose <=> dTDP-4-oxo-6-deoxy-D-glucose + H2O (R06513, EC 4.2.1.46). Catalysed by dTDP-glucose 4,6-dehydratase: rfbB (PSPA7_5900).
3) dTDP-4-oxo-6-deoxy-D-glucose <=> dTDP-4-dehydro-beta-L-rhamnose (R06514, EC 5.1.3.13). Catalysed by dTDP-4-dehydrorhamnose 3,5-epimerase: rfbC (PSPA7_5903).
4) dTDP-4-dehydro-beta-L-rhamnose => dTDP-L-rhamnose. dTDP-L-rhamnose + NADP+ <=> dTDP-4-dehydro-beta-L-rhamnose + NADPH + H+ (R02777, EC 1.1.1.133). Catalysed by dTDP-4-dehydrorhamnose reductase: PSPA7_1032, rfbD (PSPA7_5901).

Compounds on the reference map, across all species:
D-Glucose 1-phosphate; dTDP-4-dehydro-beta-L-rhamnose; dTDP-glucose; dTDP-6-deoxy-beta-L-talose; dTDP-L-rhamnose; dTDP-4-amino-4,6-dideoxy-D-glucose; dTDP-D-glucuronate; dTDP-3,4-dioxo-2,6-dideoxy-D-glucose; dTDP-D-fucose; dTDP-4-dimethylamino-4,6-dideoxy-5-C-methyl-D-allose; dTDP-4-oxo-5-C-methyl-L-rhamnose; dTDP-4-amino-4,6-dideoxy-5-C-methyl-D-allose; dTDP-4-oxo-6-deoxy-D-glucose; dTDP-3-oxo-6-deoxy-D-glucose; dTDP-3-oxo-4,6-dideoxy-D-glucose; dTDP-3-amino-3,4,6-trideoxy-D-glucose; dTDP-D-desosamine; dTDP-6-deoxy-D-allose; dTDP-3-methyl-4-oxo-2,6-dideoxy-L-allose; dTDP-L-mycarose; Maltol; dTDP-L-megosamine; dTDP-L-olivose; dTDP-L-oleandrose; dTDP-4-oxo-2,6-dideoxy-D-glucose; dTDP-3-amino-3,6-dideoxy-D-glucose; dTDP-4-oxo-6-deoxy-D-allose; dTDP-4-oxo-2,6-dideoxy-L-mannose; dTDP-4-oxo-2,6-dideoxy-D-allose; dTDP-D-mycaminose; dTDP-3-amino-2,3,6-trideoxy-4-keto-D-glucose; dTDP-5-dimethyl-L-lyxose; dTDP-3-oxo-2,6-dideoxy-D-glucose; dTDP-2,6-dideoxy-D-kanosamine; dTDP-D-angolosamine; dTDP-4-oxo-2,3,6-trideoxy-D-glucose; dTDP-4-amino-2,3,4,6-tetradeoxy-D-glucose; dTDP-D-forosamine; dTDP-3-methyl-4-oxo-2,6-dideoxy-D-glucose; dTDP-3-amino-3,6-dideoxy-alpha-D-galactopyranose; dTDP-3-dimethylamino-3,6-dideoxy-alpha-D-galactopyranose; dTDP-3-dehydro-6-deoxy-alpha-D-galactopyranose; dTDP-3-acetamido-3,6-dideoxy-alpha-D-galactopyranose; dTDP-alpha-D-fucofuranose; dTDP-3-O-methyl-4-oxo-2,6-dideoxy-L-mannose; dTDP-3-N,N-dimethylamino-2,3,6-trideoxy-4-keto-D-glucose; dTDP-3-N,N-dimethylamino-4-oxo-2,3,6-trideoxy-L-allose; dTDP-4-hydroxyamino-4,6-dideoxy-alpha-D-glucose; dTDP-4-deoxy-4-thio-alpha-D-digitoxose; dTDP-3-O-methyl-beta-L-rhamnose; dTDP-4-oxo-alpha-D-xylose; dTDP-4-oxo-2-deoxy-alpha-D-pentos-2-ene; dTDP-4-oxo-2-deoxy-beta-L-xylose; dTDP-4-amino-2,4-dideoxy-beta-L-xylose; dTDP-4-methylamino-2,4-dideoxy-beta-L-xylose; dTDP-4-ethylamino-3-O-methyl-2,4-dideoxy-L-threo-pentopyranose; dTDP-3-methyl-4-oxo-alpha-D-ribopyranose; dTDP-madurosamine

Name of this pathway: Polyketide sugar unit biosynthesis - Pseudomonas paraeruginosa PA7
KEGG pathway pap00523
Class: Metabolism > Metabolism of terpenoids and polyketides

Modules complete in this genome:
dTDP-L-Rha biosynthesis, Glc-1P => dTDP-L-Rha (M00793)
